7,8-dihydroneopterin triphosphate biosynthesis in Sulfobacillus acidophilus DSM 10332

Class: Cofactor biosynthesis. Proteins placed by automatic annotation (unreviewed entries).

Sub-pathway: 7,8-dihydroneopterin triphosphate from GTP
Step 1 of 1: GTP cyclohydrolase I (EC 3.5.4.16). Genes: folE (Sulac_2909, G8TZP0)
  GTP + H2O = 7,8-dihydroneopterin 3'-triphosphate + formate + H(+) [RHEA:17473]
